MapMan bin: Protein biosynthesis > organelle machinery > mitochondrial ribosome > small ribosomal subunit proteome > component mtRPS10
Species: Cenchrus purpureus
Database: MapMan bin assignment (PLAZA 5.0)
Identifier: 17.7.1.2.8
Parent bin: Protein biosynthesis > organelle machinery > mitochondrial ribosome > small ribosomal subunit proteome

Genes assigned to this bin (3):
- GWHGAORA019570
- GWHGAORA050994
- GWHGAORA051001
